Pyridoxal 5'-phosphate biosynthesis in Gymnopus androsaceus JB14

Class: Cofactor biosynthesis. Proteins placed by automatic annotation (unreviewed entries).

Member: pyridoxal 5'-phosphate synthase (glutamine hydrolyzing) (EC 4.3.3.6). Genes: BT96DRAFT_875417 (A0A6A4IDE6)
  aldehydo-D-ribose 5-phosphate + D-glyceraldehyde 3-phosphate + L-glutamine = pyridoxal 5'-phosphate + L-glutamate + phosphate + 3 H2O + H(+) [RHEA:31507]
